Ndrg2
Organism: Mus musculus (translated from human by orthology)
Identifier: Q9QYG0
Protein name: Protein NDRG2

Regulation collected from pathway and interaction resources:
- Sgk1 (Serine/threonine-protein kinase Sgk1) activates Ndrg2 [HPRD, PhosphoPoint, PhosphoSite, REACH, RLIMS-P, SIGNOR, Sparser, Wang, iPTMnet, phosphoELM; PMID 15461589, 20438703, 26500492]
- Rps6ka1 acts on Ndrg2 [HPRD, PhosphoSite, Sparser, iPTMnet, phosphoELM; PMID 20438703]
- Sgk2 (Serine/threonine-protein kinase Sgk2) acts on Ndrg2 [HPRD, PhosphoPoint, PhosphoSite, phosphoELM; PMID 15461589]
- Sgk3 (Serine/threonine-protein kinase Sgk3) acts on Ndrg2 [HPRD, PhosphoPoint, PhosphoSite, phosphoELM; PMID 15461589]
- Signalling regulators without a cited paper, each acts on Ndrg2: Akt1, Rps6kb1 [HPRD, PhosphoSite, iPTMnet, phosphoELM]
- Signalling regulators without a cited paper, each inhibits Ndrg2: Max, Myc, Zbtb17 [Wang]
- Signalling regulators without a cited paper, each activates Ndrg2: Wt1 [Wang]
- Myc (Myc proto-oncogene protein) represses transcription of Ndrg2 [ExTRI, NTNU.Curated; PMID 17050536, 18455888]
- Nr1h4 (Bile acid receptor) induces transcription of Ndrg2 [ExTRI, NTNU.Curated; PMID 23056173, 23541942]
- Zbtb17 (Zinc finger and BTB domain-containing protein 17) represses transcription of Ndrg2 [ExTRI, NTNU.Curated; PMID 17050536, 18455888]
- Wt1 induces transcription of Ndrg2 [ExTRI, GEREDB, TRRUST, DoRothEA confidence D; PMID 17688410]
- Phosphorylation at Thr330 by Sgk1 [HPRD, KEA, PhosphoSite, REACH, RLIMS-P, SIGNOR, Sparser, phosphoELM; PMID 15461589, 20438703, 26500492]; Sgk2 [HPRD, KEA, PhosphoSite, phosphoELM; PMID 15461589]; Sgk3 [HPRD, KEA, PhosphoSite, phosphoELM; PMID 15461589]
- Phosphorylation at Ser332 by Sgk1 [HPRD, KEA, PhosphoSite, REACH, RLIMS-P, SIGNOR, Sparser, phosphoELM; PMID 15461589, 20438703, 26500492]; Sgk2 [HPRD, KEA, PhosphoSite, phosphoELM; PMID 15461589]; Sgk3 [HPRD, KEA, PhosphoSite, phosphoELM; PMID 15461589]; Akt1 [HPRD, PhosphoSite, phosphoELM]; Prkcq [PhosphoSite]; Rps6ka1 [HPRD, PhosphoSite, phosphoELM]; Rps6kb1 [HPRD, PhosphoSite, phosphoELM]
- Phosphorylation at Ser346 by Sgk1 [HPRD, PhosphoSite, phosphoELM]
- Phosphorylation at Thr348 by Sgk1 [HPRD, KEA, PhosphoSite, REACH, SIGNOR, Sparser, phosphoELM; PMID 15461589, 20438703]; Sgk2 [HPRD, KEA, PhosphoSite, phosphoELM; PMID 15461589]; Sgk3 [HPRD, KEA, PhosphoSite, phosphoELM; PMID 15461589]; Akt1 [HPRD, PhosphoSite, phosphoELM]
- Phosphorylation at Ser350 by Rps6ka1 [HPRD, PhosphoSite, Sparser, phosphoELM; PMID 20438703]; Rps6kb1 [HPRD, PhosphoSite, phosphoELM]
- Binding partners, no direction known: Rabac1 [IntAct, Lit-BM-17; PMID 23068607]